Selenocysteinyl-tRNA(Sec) biosynthesis in Cyanoderma ruficeps

Class: Aminoacyl-tRNA biosynthesis. Proteins placed by automatic annotation (unreviewed entries).

Sub-pathway: selenocysteinyl-tRNA(Sec) from L-seryl-tRNA(Sec) (archaeal/eukaryal route)
Step 2 of 2: O-phospho-L-seryl-tRNA(Sec):L-selenocysteinyl-tRNA synthase (EC 2.9.1.2). Genes: ENSCRFG00000004309.1 (A0A8C3P1W1)
  O-phospho-L-seryl-tRNA(Sec) + selenophosphate + H2O = L-selenocysteinyl-tRNA(Sec) + 2 phosphate [RHEA:25041]
